Lipoprotein biosynthesis (diacylglyceryl transfer) in Candidatus Xenolissoclinum pacificiensis L6

Class: Protein modification. Proteins placed by automatic annotation (unreviewed entries).

Member: phosphatidylglycerol--prolipoprotein diacylglyceryl transferase (EC 2.5.1.145). Genes: lgt (P857_16, W2V001)
  L-cysteinyl-[prolipoprotein] + a 1,2-diacyl-sn-glycero-3-phospho-(1'-sn-glycerol) = an S-1,2-diacyl-sn-glyceryl-L-cysteinyl-[prolipoprotein] + sn-glycerol 1-phosphate + H(+) [RHEA:56712]
